Aminoacyl-tRNA biosynthesis - Cyprinus carpio (common carp)
KEGG pathway ccar00970
Organism: Cyprinus carpio (common carp) (Eukaryotes > Animals > Fishes > Cypriniformes)
Projected from a reference pathway through KEGG orthologs, so not all of it need apply to this organism.
Class: Genetic Information Processing > Translation

## Reactions
* L-Tyrosine => L-Tyrosyl-tRNA(Tyr). ATP + L-Tyrosine + tRNA(Tyr) <=> AMP + Diphosphate + L-Tyrosyl-tRNA(Tyr) (R02918, EC 6.1.1.1). Catalysed by tyrosyl-tRNA synthetase: 109065176, 109110865, 109111137.
* L-Alanine => L-Alanyl-tRNA. ATP + L-Alanine + tRNA(Ala) <=> AMP + Diphosphate + L-Alanyl-tRNA (R03038, EC 6.1.1.7). Catalysed by alanyl-tRNA synthetase: aars2 (109046980), 109081022, aars1 (109109350), 109109351.
* L-Arginine => L-Arginyl-tRNA(Arg). ATP + L-Arginine + tRNA(Arg) <=> AMP + Diphosphate + L-Arginyl-tRNA(Arg) (R03646, EC 6.1.1.19). Catalysed by arginyl-tRNA synthetase: rars2 (109113790).
* L-Asparagine => L-Asparaginyl-tRNA(Asn). ATP + L-Asparagine + tRNA(Asn) <=> AMP + Diphosphate + L-Asparaginyl-tRNA(Asn) (R03648, EC 6.1.1.22). Catalysed by asparaginyl-tRNA synthetase: nars1 (109046242), 109070060.
* L-Asparaginyl-tRNA(Asn) => L-Aspartyl-tRNA(Asn). L-Asparaginyl-tRNA(Asn) + L-Glutamate + Orthophosphate + ADP <=> L-Aspartyl-tRNA(Asn) + L-Glutamine + ATP + H2O (R04212, EC 6.3.5.6). Catalysed by aspartyl-tRNA(Asn)/glutamyl-tRNA(Gln) amidotransferase subunit A: 109083047, 109108409; aspartyl-tRNA(Asn)/glutamyl-tRNA(Gln) amidotransferase subunit B: gatb (109090012); aspartyl-tRNA(Asn)/glutamyl-tRNA(Gln) amidotransferase subunit C: 109089998, gatc (109090361), 122145158.
* L-Cysteine => L-Cysteinyl-tRNA(Cys). ATP + L-Cysteine + tRNA(Cys) <=> AMP + Diphosphate + L-Cysteinyl-tRNA(Cys) (R03650, EC 6.1.1.16). Catalysed by cysteinyl-tRNA synthetase: cars2 (109090491), 109095818, 122137962.
* L-Glutamine => Glutaminyl-tRNA. ATP + L-Glutamine + tRNA(Gln) <=> AMP + Diphosphate + Glutaminyl-tRNA (R03652, EC 6.1.1.18). Catalysed by glutaminyl-tRNA synthetase: 109063365, 109094660.
* Glutaminyl-tRNA => L-Glutamyl-tRNA(Gln). Glutaminyl-tRNA + L-Glutamate + Orthophosphate + ADP <=> L-Glutamyl-tRNA(Gln) + L-Glutamine + ATP + H2O (R03905, EC 6.3.5.7). Catalysed by aspartyl-tRNA(Asn)/glutamyl-tRNA(Gln) amidotransferase subunit A: 109083047, 109108409; aspartyl-tRNA(Asn)/glutamyl-tRNA(Gln) amidotransferase subunit B: gatb; aspartyl-tRNA(Asn)/glutamyl-tRNA(Gln) amidotransferase subunit C: 109089998, gatc, 122145158.
* Glycine => Glycyl-tRNA(Gly). ATP + Glycine + tRNA(Gly) <=> AMP + Diphosphate + Glycyl-tRNA(Gly) (R03654, EC 6.1.1.14). Catalysed by glycyl-tRNA synthetase: 109045651, gars1 (109049871), 109058172.
* L-Histidine => L-Histidyl-tRNA(His). ATP + L-Histidine + tRNA(His) <=> AMP + Diphosphate + L-Histidyl-tRNA(His) (R03655, EC 6.1.1.21). Catalysed by histidyl-tRNA synthetase: 109084086, hars (109108345).
* L-Isoleucine => L-Isoleucyl-tRNA(Ile). ATP + L-Isoleucine + tRNA(Ile) <=> AMP + Diphosphate + L-Isoleucyl-tRNA(Ile) (R03656, EC 6.1.1.5). Catalysed by isoleucyl-tRNA synthetase: 109080084, 109083045, 109097951.
* L-Leucine => L-Leucyl-tRNA. ATP + L-Leucine + tRNA(Leu) <=> AMP + Diphosphate + L-Leucyl-tRNA (R03657, EC 6.1.1.4). Catalysed by leucyl-tRNA synthetase: 109087311, lars1b (109087312), lars2 (109105248).
* L-Lysine => L-Lysyl-tRNA. ATP + L-Lysine + tRNA(Lys) <=> AMP + Diphosphate + L-Lysyl-tRNA (R03658, EC 6.1.1.6). Catalysed by lysyl-tRNA synthetase, class II: 109093871, 109093872, 109102979.
* L-Methionine => L-Methionyl-tRNA. ATP + L-Methionine + tRNA(Met) <=> AMP + Diphosphate + L-Methionyl-tRNA (R03659, EC 6.1.1.10). Catalysed by methionyl-tRNA synthetase: mars2 (109087413).
* L-Methionyl-tRNA + 10-Formyltetrahydrofolate <=> Tetrahydrofolate + N-Formylmethionyl-tRNA (R03940, EC 2.1.2.9). Catalysed by methionyl-tRNA formyltransferase: 109096552.
* L-Phenylalanine => L-Phenylalanyl-tRNA(Phe). ATP + L-Phenylalanine + tRNA(Phe) <=> AMP + Diphosphate + L-Phenylalanyl-tRNA(Phe) (R03660, EC 6.1.1.20). Catalysed by phenylalanyl-tRNA synthetase alpha chain: farsa (109047443), fars2 (109050177); phenylalanyl-tRNA synthetase beta chain: 109104167, 109104456.
* L-Proline => L-Prolyl-tRNA(Pro). ATP + L-Proline + tRNA(Pro) <=> AMP + Diphosphate + L-Prolyl-tRNA(Pro) (R03661, EC 6.1.1.15). Catalysed by bifunctional glutamyl/prolyl-tRNA synthetase: eprs1 (109063733), 109102693.
* L-Serine => L-Seryl-tRNA(Ser). ATP + L-Serine + tRNA(Ser) <=> AMP + Diphosphate + L-Seryl-tRNA(Ser) (R03662, EC 6.1.1.11). Catalysed by seryl-tRNA synthetase: 109048422, sars2 (109061250), 109061284.
* L-Threonine => L-Threonyl-tRNA(Thr). ATP + L-Threonine + tRNA(Thr) <=> AMP + Diphosphate + L-Threonyl-tRNA(Thr) (R03663, EC 6.1.1.3). Catalysed by threonyl-tRNA synthetase: tars2 (109064916), 109065635, tars1 (109073286), 109084929, tars3 (109110398).
* L-Tryptophan => L-Tryptophanyl-tRNA(Trp). ATP + L-Tryptophan + tRNA(Trp) <=> AMP + Diphosphate + L-Tryptophanyl-tRNA(Trp) (R03664, EC 6.1.1.2). Catalysed by tryptophanyl-tRNA synthetase: wars2 (109044878), wars2 (109064482), wars1 (109088372).
* L-Valine => L-Valyl-tRNA(Val). ATP + L-Valine + tRNA(Val) <=> AMP + Diphosphate + L-Valyl-tRNA(Val) (R03665, EC 6.1.1.9). Catalysed by valyl-tRNA synthetase: 109054056, 109063746, 109098249, 109106496.
* L-Aspartate => L-Aspartyl-tRNA(Asp). tRNA(Asp) + L-Aspartate + ATP <=> L-Aspartyl-tRNA(Asp) + Diphosphate + AMP (R05577, EC 6.1.1.12). Catalysed by aspartyl-tRNA synthetase: 109047477, dars2 (109100065); aspartyl-tRNA synthetase: 109070176, 109073639, 109105252.
* L-Glutamate => L-Glutamyl-tRNA(Glu). tRNA(Glu) + L-Glutamate + ATP <=> L-Glutamyl-tRNA(Glu) + Diphosphate + AMP (R05578, EC 6.1.1.17). Catalysed by glutamyl-tRNA synthetase: ears2 (109067868); bifunctional glutamyl/prolyl-tRNA synthetase: eprs1, 109102693.
* L-Serine => L-Seryl-tRNA(Sec). ATP + L-Serine + tRNA(Sec) <=> AMP + Diphosphate + L-Seryl-tRNA(Sec) (R08218, EC 6.1.1.11). Catalysed by seryl-tRNA synthetase: 109048422, sars2, 109061284.
* L-Seryl-tRNA(Sec) => O-Phosphoseryl-tRNA(Sec). L-Seryl-tRNA(Sec) + ATP <=> O-Phosphoseryl-tRNA(Sec) + ADP (R08223, EC 2.7.1.164). Catalysed by O-phosphoseryl-tRNA(Sec) kinase: pstk (109073713).
* O-Phosphoseryl-tRNA(Sec) => L-Selenocysteinyl-tRNA(Sec). O-Phosphoseryl-tRNA(Sec) + Selenophosphoric acid + H2O <=> L-Selenocysteinyl-tRNA(Sec) + 2 Orthophosphate (R08224, EC 2.9.1.2). Catalysed by O-phospho-L-seryl-tRNASec:L-selenocysteinyl-tRNA synthase: sepsecs (109070758), 109093894.

## Other genes on the map
* KEF38_t09 (64984964): tRNA Asn [K14220]
* KEF38_t13 (64984967): tRNA Asp [K14221]
* KEF38_t10 (64984965): tRNA Cys [K14222]
* KEF38_t05 (64984961): tRNA Gln [K14223]
* KEF38_t20 (64984952): tRNA Glu [K14224]
* KEF38_t17 (64984951): tRNA His [K14226]
* KEF38_t04 (64984948): tRNA Ile [K14227]
* KEF38_t07 (64984949): tRNA Trp [K14235]
* KEF38_t11 (64984966): tRNA Tyr [K14236]
